Coenzyme F420 biosynthesis in Bradyrhizobium canariense

Class: Cofactor biosynthesis. Proteins placed by automatic annotation (unreviewed entries).

Member: 3-phospho-D-glycerate guanylyltransferase (EC 2.7.7.106). Genes: fbiD (SAMN05444158_6852, A0A1H2B6S6)
  (2R)-3-phosphoglycerate + GTP + H(+) = 3-[(R)-glyceryl]-diphospho-5'-guanosine + diphosphate [RHEA:63440]
